LPS core biosynthesis in Burkholderia ambifaria AMMD

Class: Bacterial outer membrane biogenesis. Proteins placed by automatic annotation (unreviewed entries).

Member: lipid IVA 3-deoxy-D-manno-octulosonic acid transferase (EC 2.4.99.12). Genes: Bamb_0775 (Q0BHN9)
  lipid IVA (E. coli) + CMP-3-deoxy-beta-D-manno-octulosonate = alpha-Kdo-(2->6)-lipid IVA (E. coli) + CMP + H(+) [RHEA:28066]
